L-alanine degradation via dehydrogenase pathway in Amycolatopsis australiensis

Class: Amino-acid degradation. Proteins placed by automatic annotation (unreviewed entries).

Sub-pathway: NH(3) and pyruvate from L-alanine
Step 1 of 1: alanine dehydrogenase (EC 1.4.1.1). Genes: SAMN04489730_2611 (A0A1K1R3F4)
  L-alanine + NAD(+) + H2O = pyruvate + NH4(+) + NADH + H(+) [RHEA:18405]
